Organism: Tsuneonella mangrovi C9-11, genome GCF_002269345.1 (Alphaproteobacteria); 2 of 5 orthologous groups of one pathway present.

- XapA, Purine nucleoside phosphorylase (COG0005; EC 2.4.2.1): CJO11_RS11330 (WP_095012808.1, 293 aa)
  (1) a purine D-ribonucleoside + phosphate = a purine nucleobase + alpha-D-ribose 1-phosphate. (2) a purine 2'-deoxy-D-ribonucleoside + phosphate = a purine nucleobase + 2-deoxy-alpha-D-ribose 1-phosphate
- Apt, Adenine/guanine phosphoribosyltransferases (COG0503; EC 2.4.2.7): CJO11_RS09195 (WP_095012444.1, 178 aa)
  AMP + diphosphate = 5-phospho-alpha-D-ribose 1-diphosphate + adenine
Not found in this genome: DeoD (COG0813), HptA (COG0634), Hpt1 (COG2236)

Pathway or system: Purine salvage.
